Pathway: Integrated stress response (ISR) signaling pathway - Kovacikia minuta
KEGG pathway kov04156
Organism: Kovacikia minuta (Prokaryotes > Bacteria > Cyanobacteriota > Kovacikia)
The steps and any description are KEGG's general ones. This genome's genes are matched to them by orthology.
Class: Cellular Processes > Cell growth and death

[Genes]
  htpG (K9N68_22800): molecular chaperone HtpG [K04079]
  K9N68_12595: tRNA-Met [K14230]
  K9N68_23660: tRNA-Ile [K14230]
  K9N68_32295: tRNA-Met [K14230]
  dnaK (K9N68_02730): molecular chaperone DnaK [K04043]
  dnaK (K9N68_03255): molecular chaperone DnaK [K04043]
  dnaK (K9N68_10190): molecular chaperone DnaK [K04043]
  dnaK (K9N68_25270): molecular chaperone DnaK [K04043]
  groL (K9N68_19590): chaperonin GroEL [K04077; EC 5.6.1.7]
